Erythritol degradation in Methylovirgula ligni

Class: Carbohydrate metabolism. Proteins placed by automatic annotation (unreviewed entries).

Member: L-erythrulose-1-phosphate isomerase (EC 5.3.1.33). Genes: tpiA (DES32_1826, A0A3D9YZI7)
  L-erythrulose 1-phosphate = D-erythrulose 4-phosphate [RHEA:49588]
